allMatrix (Yeast-Species-GEMs, otherchanges): Phosphatidylinositol signaling system (part 2 of 2)
Organism: Saccharomyces cerevisiae S288C
216 reactions and 19 genes.

- H2O + 1-phosphatidyl-1D-myo-inositol 3-phosphate (1-16:1, 2-18:1) => phosphate + 1-phosphatidyl-1D-myo-inositol (1-16:1, 2-18:1) in the Golgi membrane. PI 3-P phosphatase (1-16:1, 2-18:1), Golgi membrane (EC 3.1.3.-), encoded by SAC1 [YKL212W].
- ATP + 1-phosphatidyl-1D-myo-inositol (1-16:1, 2-18:1) => H+ + ADP + 1-phosphatidyl-1D-myo-inositol 4-phosphate (1-16:1, 2-18:1) in the Golgi membrane. phosphatidylinositol 4-kinase (1-16:1, 2-18:1), Golgi membrane (EC 2.7.1.67), encoded by FRQ1 [YDR373W] and PIK1 [YNL267W].
- H2O + 1-phosphatidyl-1D-myo-inositol 4-phosphate (1-16:1, 2-18:1) => phosphate + 1-phosphatidyl-1D-myo-inositol (1-16:1, 2-18:1) in the Golgi membrane. PI 4-P phosphatase (1-16:1, 2-18:1), Golgi membrane (EC 3.1.3.-), encoded by SAC1 [YKL212W].
- H2O + 1-phosphatidyl-1D-myo-inositol 3-phosphate (1-18:0, 2-18:1) => phosphate + 1-phosphatidyl-1D-myo-inositol (1-18:0, 2-18:1) in the Golgi membrane. PI 3-P phosphatase (1-18:0, 2-18:1), Golgi membrane (EC 3.1.3.-), encoded by SAC1 [YKL212W].
- ATP + 1-phosphatidyl-1D-myo-inositol (1-18:0, 2-18:1) => H+ + ADP + 1-phosphatidyl-1D-myo-inositol 4-phosphate (1-18:0, 2-18:1) in the Golgi membrane. phosphatidylinositol 4-kinase (1-18:0, 2-18:1), Golgi membrane (EC 2.7.1.67), encoded by FRQ1 [YDR373W] and PIK1 [YNL267W].
- H2O + 1-phosphatidyl-1D-myo-inositol 4-phosphate (1-18:0, 2-18:1) => phosphate + 1-phosphatidyl-1D-myo-inositol (1-18:0, 2-18:1) in the Golgi membrane. PI 4-P phosphatase (1-18:0, 2-18:1), Golgi membrane (EC 3.1.3.-), encoded by SAC1 [YKL212W].
- H2O + 1-phosphatidyl-1D-myo-inositol 3-phosphate (1-18:1, 2-18:1) => phosphate + 1-phosphatidyl-1D-myo-inositol (1-18:1, 2-18:1) in the Golgi membrane. PI 3-P phosphatase (1-18:1, 2-18:1), Golgi membrane (EC 3.1.3.-), encoded by SAC1 [YKL212W].
- ATP + 1-phosphatidyl-1D-myo-inositol (1-18:1, 2-18:1) => H+ + ADP + 1-phosphatidyl-1D-myo-inositol 4-phosphate (1-18:1, 2-18:1) in the Golgi membrane. phosphatidylinositol 4-kinase (1-18:1, 2-18:1), Golgi membrane (EC 2.7.1.67), encoded by FRQ1 [YDR373W] and PIK1 [YNL267W].
- H2O + 1-phosphatidyl-1D-myo-inositol 4-phosphate (1-18:1, 2-18:1) => phosphate + 1-phosphatidyl-1D-myo-inositol (1-18:1, 2-18:1) in the Golgi membrane. PI 4-P phosphatase (1-18:1, 2-18:1), Golgi membrane (EC 3.1.3.-), encoded by SAC1 [YKL212W].
- H2O + 1-phosphatidyl-1D-myo-inositol 3,5-bisphosphate (1-16:0, 2-16:1) => 1-phosphatidyl-1D-myo-inositol 3-phosphate (1-16:0, 2-16:1) + phosphate in the cell envelope. PI 3,5-P2 phosphatase (1-16:0, 2-16:1), cell envelope (EC 3.1.3.-, 3.1.3.36), encoded by INP52 [YNL106C].
- H2O + 1-phosphatidyl-1D-myo-inositol 3-phosphate (1-16:0, 2-16:1) => 1-phosphatidyl-1D-myo-inositol (1-16:0, 2-16:1) + phosphate in the cell envelope. PI 3-P phosphatase (1-16:0, 2-16:1), cell envelope (EC 3.1.3.-, 3.1.3.36), encoded by INP52 [YNL106C].
- ATP + 1-phosphatidyl-1D-myo-inositol (1-16:0, 2-16:1) => H+ + ADP + 1-phosphatidyl-1D-myo-inositol 4-phosphate (1-16:0, 2-16:1) in the cell envelope. phosphatidylinositol 4-kinase (1-16:0, 2-16:1), cell envelope (EC 2.7.1.67), encoded by LSB6 [YJL100W] or STT4 [YLR305C].
- ATP + 1-phosphatidyl-1D-myo-inositol 4-phosphate (1-16:0, 2-16:1) => H+ + ADP + 1-phosphatidyl-1D-myo-inositol 4,5-bisphosphate (1-16:0, 2-16:1) in the cell envelope. PI 4-P 5-kinase (1-16:0, 2-16:1), cell envelope (EC 2.7.1.68), encoded by MSS4 [YDR208W].
- 1-phosphatidyl-1D-myo-inositol 4,5-bisphosphate (1-16:0, 2-16:1) + H2O => 1-phosphatidyl-1D-myo-inositol 4-phosphate (1-16:0, 2-16:1) + phosphate in the cell envelope. PI 4,5-P2 phosphatase (1-16:0, 2-16:1), cell envelope (EC 3.1.3.-, 3.1.3.36), encoded by INP52 [YNL106C].
- 1-phosphatidyl-1D-myo-inositol 4-phosphate (1-16:0, 2-16:1) + H2O => 1-phosphatidyl-1D-myo-inositol (1-16:0, 2-16:1) + phosphate in the cell envelope. PI 4-P phosphatase (1-16:0, 2-16:1), cell envelope (EC 3.1.3.-, 3.1.3.36), encoded by INP52 [YNL106C].
- H2O + 1-phosphatidyl-1D-myo-inositol 3,5-bisphosphate (1-16:1, 2-16:1) => phosphate + 1-phosphatidyl-1D-myo-inositol 3-phosphate (1-16:1, 2-16:1) in the cell envelope. PI 3,5-P2 phosphatase (1-16:1, 2-16:1), cell envelope (EC 3.1.3.-, 3.1.3.36), encoded by INP52 [YNL106C].
- H2O + 1-phosphatidyl-1D-myo-inositol 3-phosphate (1-16:1, 2-16:1) => 1-phosphatidyl-1D-myo-inositol (1-16:1, 2-16:1) + phosphate in the cell envelope. PI 3-P phosphatase (1-16:1, 2-16:1), cell envelope (EC 3.1.3.-, 3.1.3.36), encoded by INP52 [YNL106C].
- ATP + 1-phosphatidyl-1D-myo-inositol (1-16:1, 2-16:1) => H+ + ADP + 1-phosphatidyl-1D-myo-inositol 4-phosphate (1-16:1, 2-16:1) in the cell envelope. phosphatidylinositol 4-kinase (1-16:1, 2-16:1), cell envelope (EC 2.7.1.67), encoded by LSB6 [YJL100W] or STT4 [YLR305C].
- ATP + 1-phosphatidyl-1D-myo-inositol 4-phosphate (1-16:1, 2-16:1) => H+ + ADP + 1-phosphatidyl-1D-myo-inositol 4,5-bisphosphate (1-16:1, 2-16:1) in the cell envelope. PI 4-P 5-kinase (1-16:1, 2-16:1), cell envelope (EC 2.7.1.68), encoded by MSS4 [YDR208W].
- 1-phosphatidyl-1D-myo-inositol 4,5-bisphosphate (1-16:1, 2-16:1) + H2O => 1-phosphatidyl-1D-myo-inositol 4-phosphate (1-16:1, 2-16:1) + phosphate in the cell envelope. PI 4,5-P2 phosphatase (1-16:1, 2-16:1), cell envelope (EC 3.1.3.-, 3.1.3.36), encoded by INP52 [YNL106C].
- 1-phosphatidyl-1D-myo-inositol 4-phosphate (1-16:1, 2-16:1) + H2O => 1-phosphatidyl-1D-myo-inositol (1-16:1, 2-16:1) + phosphate in the cell envelope. PI 4-P phosphatase (1-16:1, 2-16:1), cell envelope (EC 3.1.3.-, 3.1.3.36), encoded by INP52 [YNL106C].
- H2O + 1-phosphatidyl-1D-myo-inositol 3,5-bisphosphate (1-18:0, 2-16:1) => phosphate + 1-phosphatidyl-1D-myo-inositol 3-phosphate (1-18:0, 2-16:1) in the cell envelope. PI 3,5-P2 phosphatase (1-18:0, 2-16:1), cell envelope (EC 3.1.3.-, 3.1.3.36), encoded by INP52 [YNL106C].
- H2O + 1-phosphatidyl-1D-myo-inositol 3-phosphate (1-18:0, 2-16:1) => 1-phosphatidyl-1D-myo-inositol (1-18:0, 2-16:1) + phosphate in the cell envelope. PI 3-P phosphatase (1-18:0, 2-16:1), cell envelope (EC 3.1.3.-, 3.1.3.36), encoded by INP52 [YNL106C].
- ATP + 1-phosphatidyl-1D-myo-inositol (1-18:0, 2-16:1) => H+ + ADP + 1-phosphatidyl-1D-myo-inositol 4-phosphate (1-18:0, 2-16:1) in the cell envelope. phosphatidylinositol 4-kinase (1-18:0, 2-16:1), cell envelope (EC 2.7.1.67), encoded by LSB6 [YJL100W] or STT4 [YLR305C].
- ATP + 1-phosphatidyl-1D-myo-inositol 4-phosphate (1-18:0, 2-16:1) => H+ + ADP + 1-phosphatidyl-1D-myo-inositol 4,5-bisphosphate (1-18:0, 2-16:1) in the cell envelope. PI 4-P 5-kinase (1-18:0, 2-16:1), cell envelope (EC 2.7.1.68), encoded by MSS4 [YDR208W].
- 1-phosphatidyl-1D-myo-inositol 4,5-bisphosphate (1-18:0, 2-16:1) + H2O => 1-phosphatidyl-1D-myo-inositol 4-phosphate (1-18:0, 2-16:1) + phosphate in the cell envelope. PI 4,5-P2 phosphatase (1-18:0, 2-16:1), cell envelope (EC 3.1.3.-, 3.1.3.36), encoded by INP52 [YNL106C].
- 1-phosphatidyl-1D-myo-inositol 4-phosphate (1-18:0, 2-16:1) + H2O => 1-phosphatidyl-1D-myo-inositol (1-18:0, 2-16:1) + phosphate in the cell envelope. PI 4-P phosphatase (1-18:0, 2-16:1), cell envelope (EC 3.1.3.-, 3.1.3.36), encoded by INP52 [YNL106C].
- H2O + 1-phosphatidyl-1D-myo-inositol 3,5-bisphosphate (1-18:1, 2-16:1) => phosphate + 1-phosphatidyl-1D-myo-inositol 3-phosphate (1-18:1, 2-16:1) in the cell envelope. PI 3,5-P2 phosphatase (1-18:1, 2-16:1), cell envelope (EC 3.1.3.-, 3.1.3.36), encoded by INP52 [YNL106C].
- H2O + 1-phosphatidyl-1D-myo-inositol 3-phosphate (1-18:1, 2-16:1) => 1-phosphatidyl-1D-myo-inositol (1-18:1, 2-16:1) + phosphate in the cell envelope. PI 3-P phosphatase (1-18:1, 2-16:1), cell envelope (EC 3.1.3.-, 3.1.3.36), encoded by INP52 [YNL106C].
- ATP + 1-phosphatidyl-1D-myo-inositol (1-18:1, 2-16:1) => H+ + ADP + 1-phosphatidyl-1D-myo-inositol 4-phosphate (1-18:1, 2-16:1) in the cell envelope. phosphatidylinositol 4-kinase (1-18:1, 2-16:1), cell envelope (EC 2.7.1.67), encoded by LSB6 [YJL100W] or STT4 [YLR305C].
- ATP + 1-phosphatidyl-1D-myo-inositol 4-phosphate (1-18:1, 2-16:1) => H+ + ADP + 1-phosphatidyl-1D-myo-inositol 4,5-bisphosphate (1-18:1, 2-16:1) in the cell envelope. PI 4-P 5-kinase (1-18:1, 2-16:1), cell envelope (EC 2.7.1.68), encoded by MSS4 [YDR208W].
- 1-phosphatidyl-1D-myo-inositol 4,5-bisphosphate (1-18:1, 2-16:1) + H2O => 1-phosphatidyl-1D-myo-inositol 4-phosphate (1-18:1, 2-16:1) + phosphate in the cell envelope. PI 4,5-P2 phosphatase (1-18:1, 2-16:1), cell envelope (EC 3.1.3.-, 3.1.3.36), encoded by INP52 [YNL106C].
- 1-phosphatidyl-1D-myo-inositol 4-phosphate (1-18:1, 2-16:1) + H2O => 1-phosphatidyl-1D-myo-inositol (1-18:1, 2-16:1) + phosphate in the cell envelope. PI 4-P phosphatase (1-18:1, 2-16:1), cell envelope (EC 3.1.3.-, 3.1.3.36), encoded by INP52 [YNL106C].
- H2O + 1-phosphatidyl-1D-myo-inositol 3,5-bisphosphate (1-16:0, 2-18:1) => phosphate + 1-phosphatidyl-1D-myo-inositol 3-phosphate (1-16:0, 2-18:1) in the cell envelope. PI 3,5-P2 phosphatase (1-16:0, 2-18:1), cell envelope (EC 3.1.3.-, 3.1.3.36), encoded by INP52 [YNL106C].
- H2O + 1-phosphatidyl-1D-myo-inositol 3-phosphate (1-16:0, 2-18:1) => 1-phosphatidyl-1D-myo-inositol (1-16:0, 2-18:1) + phosphate in the cell envelope. PI 3-P phosphatase (1-16:0, 2-18:1), cell envelope (EC 3.1.3.-, 3.1.3.36), encoded by INP52 [YNL106C].
- ATP + 1-phosphatidyl-1D-myo-inositol (1-16:0, 2-18:1) => H+ + ADP + 1-phosphatidyl-1D-myo-inositol 4-phosphate (1-16:0, 2-18:1) in the cell envelope. phosphatidylinositol 4-kinase (1-16:0, 2-18:1), cell envelope (EC 2.7.1.67), encoded by LSB6 [YJL100W] or STT4 [YLR305C].
- ATP + 1-phosphatidyl-1D-myo-inositol 4-phosphate (1-16:0, 2-18:1) => H+ + ADP + 1-phosphatidyl-1D-myo-inositol 4,5-bisphosphate (1-16:0, 2-18:1) in the cell envelope. PI 4-P 5-kinase (1-16:0, 2-18:1), cell envelope (EC 2.7.1.68), encoded by MSS4 [YDR208W].
- 1-phosphatidyl-1D-myo-inositol 4,5-bisphosphate (1-16:0, 2-18:1) + H2O => 1-phosphatidyl-1D-myo-inositol 4-phosphate (1-16:0, 2-18:1) + phosphate in the cell envelope. PI 4,5-P2 phosphatase (1-16:0, 2-18:1), cell envelope (EC 3.1.3.-, 3.1.3.36), encoded by INP52 [YNL106C].
- 1-phosphatidyl-1D-myo-inositol 4-phosphate (1-16:0, 2-18:1) + H2O => 1-phosphatidyl-1D-myo-inositol (1-16:0, 2-18:1) + phosphate in the cell envelope. PI 4-P phosphatase (1-16:0, 2-18:1), cell envelope (EC 3.1.3.-, 3.1.3.36), encoded by INP52 [YNL106C].
- H2O + 1-phosphatidyl-1D-myo-inositol 3,5-bisphosphate (1-16:1, 2-18:1) => phosphate + 1-phosphatidyl-1D-myo-inositol 3-phosphate (1-16:1, 2-18:1) in the cell envelope. PI 3,5-P2 phosphatase (1-16:1, 2-18:1), cell envelope (EC 3.1.3.-, 3.1.3.36), encoded by INP52 [YNL106C].
- H2O + 1-phosphatidyl-1D-myo-inositol 3-phosphate (1-16:1, 2-18:1) => 1-phosphatidyl-1D-myo-inositol (1-16:1, 2-18:1) + phosphate in the cell envelope. PI 3-P phosphatase (1-16:1, 2-18:1), cell envelope (EC 3.1.3.-, 3.1.3.36), encoded by INP52 [YNL106C].
- ATP + 1-phosphatidyl-1D-myo-inositol (1-16:1, 2-18:1) => H+ + ADP + 1-phosphatidyl-1D-myo-inositol 4-phosphate (1-16:1, 2-18:1) in the cell envelope. phosphatidylinositol 4-kinase (1-16:1, 2-18:1), cell envelope (EC 2.7.1.67), encoded by LSB6 [YJL100W] or STT4 [YLR305C].
- ATP + 1-phosphatidyl-1D-myo-inositol 4-phosphate (1-16:1, 2-18:1) => H+ + ADP + 1-phosphatidyl-1D-myo-inositol 4,5-bisphosphate (1-16:1, 2-18:1) in the cell envelope. PI 4-P 5-kinase (1-16:1, 2-18:1), cell envelope (EC 2.7.1.68), encoded by MSS4 [YDR208W].
- 1-phosphatidyl-1D-myo-inositol 4,5-bisphosphate (1-16:1, 2-18:1) + H2O => 1-phosphatidyl-1D-myo-inositol 4-phosphate (1-16:1, 2-18:1) + phosphate in the cell envelope. PI 4,5-P2 phosphatase (1-16:1, 2-18:1), cell envelope (EC 3.1.3.-, 3.1.3.36), encoded by INP52 [YNL106C].
- 1-phosphatidyl-1D-myo-inositol 4-phosphate (1-16:1, 2-18:1) + H2O => 1-phosphatidyl-1D-myo-inositol (1-16:1, 2-18:1) + phosphate in the cell envelope. PI 4-P phosphatase (1-16:1, 2-18:1), cell envelope (EC 3.1.3.-, 3.1.3.36), encoded by INP52 [YNL106C].
- H2O + 1-phosphatidyl-1D-myo-inositol 3,5-bisphosphate (1-18:0, 2-18:1) => phosphate + 1-phosphatidyl-1D-myo-inositol 3-phosphate (1-18:0, 2-18:1) in the cell envelope. PI 3,5-P2 phosphatase (1-18:0, 2-18:1), cell envelope (EC 3.1.3.-, 3.1.3.36), encoded by INP52 [YNL106C].
- H2O + 1-phosphatidyl-1D-myo-inositol 3-phosphate (1-18:0, 2-18:1) => 1-phosphatidyl-1D-myo-inositol (1-18:0, 2-18:1) + phosphate in the cell envelope. PI 3-P phosphatase (1-18:0, 2-18:1), cell envelope (EC 3.1.3.-, 3.1.3.36), encoded by INP52 [YNL106C].
- ATP + 1-phosphatidyl-1D-myo-inositol (1-18:0, 2-18:1) => H+ + ADP + 1-phosphatidyl-1D-myo-inositol 4-phosphate (1-18:0, 2-18:1) in the cell envelope. phosphatidylinositol 4-kinase (1-18:0, 2-18:1), cell envelope (EC 2.7.1.67), encoded by LSB6 [YJL100W] or STT4 [YLR305C].
- ATP + 1-phosphatidyl-1D-myo-inositol 4-phosphate (1-18:0, 2-18:1) => H+ + ADP + 1-phosphatidyl-1D-myo-inositol 4,5-bisphosphate (1-18:0, 2-18:1) in the cell envelope. PI 4-P 5-kinase (1-18:0, 2-18:1), cell envelope (EC 2.7.1.68), encoded by MSS4 [YDR208W].
- 1-phosphatidyl-1D-myo-inositol 4,5-bisphosphate (1-18:0, 2-18:1) + H2O => 1-phosphatidyl-1D-myo-inositol 4-phosphate (1-18:0, 2-18:1) + phosphate in the cell envelope. PI 4,5-P2 phosphatase (1-18:0, 2-18:1), cell envelope (EC 3.1.3.-, 3.1.3.36), encoded by INP52 [YNL106C].
- 1-phosphatidyl-1D-myo-inositol 4-phosphate (1-18:0, 2-18:1) + H2O => 1-phosphatidyl-1D-myo-inositol (1-18:0, 2-18:1) + phosphate in the cell envelope. PI 4-P phosphatase (1-18:0, 2-18:1), cell envelope (EC 3.1.3.-, 3.1.3.36), encoded by INP52 [YNL106C].
- H2O + 1-phosphatidyl-1D-myo-inositol 3,5-bisphosphate (1-18:1, 2-18:1) => phosphate + 1-phosphatidyl-1D-myo-inositol 3-phosphate (1-18:1, 2-18:1) in the cell envelope. PI 3,5-P2 phosphatase (1-18:1, 2-18:1), cell envelope (EC 3.1.3.-, 3.1.3.36), encoded by INP52 [YNL106C].
- H2O + 1-phosphatidyl-1D-myo-inositol 3-phosphate (1-18:1, 2-18:1) => 1-phosphatidyl-1D-myo-inositol (1-18:1, 2-18:1) + phosphate in the cell envelope. PI 3-P phosphatase (1-18:1, 2-18:1), cell envelope (EC 3.1.3.-, 3.1.3.36), encoded by INP52 [YNL106C].
- ATP + 1-phosphatidyl-1D-myo-inositol (1-18:1, 2-18:1) => H+ + ADP + 1-phosphatidyl-1D-myo-inositol 4-phosphate (1-18:1, 2-18:1) in the cell envelope. phosphatidylinositol 4-kinase (1-18:1, 2-18:1), cell envelope (EC 2.7.1.67), encoded by LSB6 [YJL100W] or STT4 [YLR305C].
- ATP + 1-phosphatidyl-1D-myo-inositol 4-phosphate (1-18:1, 2-18:1) => H+ + ADP + 1-phosphatidyl-1D-myo-inositol 4,5-bisphosphate (1-18:1, 2-18:1) in the cell envelope. PI 4-P 5-kinase (1-18:1, 2-18:1), cell envelope (EC 2.7.1.68), encoded by MSS4 [YDR208W].
- 1-phosphatidyl-1D-myo-inositol 4,5-bisphosphate (1-18:1, 2-18:1) + H2O => 1-phosphatidyl-1D-myo-inositol 4-phosphate (1-18:1, 2-18:1) + phosphate in the cell envelope. PI 4,5-P2 phosphatase (1-18:1, 2-18:1), cell envelope (EC 3.1.3.-, 3.1.3.36), encoded by INP52 [YNL106C].
- 1-phosphatidyl-1D-myo-inositol 4-phosphate (1-18:1, 2-18:1) + H2O => 1-phosphatidyl-1D-myo-inositol (1-18:1, 2-18:1) + phosphate in the cell envelope. PI 4-P phosphatase (1-18:1, 2-18:1), cell envelope (EC 3.1.3.-, 3.1.3.36), encoded by INP52 [YNL106C].
- H2O + 1-phosphatidyl-1D-myo-inositol 3,5-bisphosphate (1-16:0, 2-16:1) => phosphate + 1-phosphatidyl-1D-myo-inositol 3-phosphate (1-16:0, 2-16:1) in the cytoplasm. PI 3,5-P2 phosphatase (1-16:0, 2-16:1), cytoplasm (EC 3.1.3.-, 3.1.3.36), encoded by INP52 [YNL106C].
- H2O + 1-phosphatidyl-1D-myo-inositol 3-phosphate (1-16:0, 2-16:1) => phosphate + 1-phosphatidyl-1D-myo-inositol (1-16:0, 2-16:1) in the cytoplasm. PI 3-P phosphatase (1-16:0, 2-16:1), cytoplasm (EC 3.1.3.-, 3.1.3.36, 3.1.3.64), encoded by YMR1 [YJR110W] or INP52 [YNL106C].
- H2O + 1-phosphatidyl-1D-myo-inositol 3,5-bisphosphate (1-16:1, 2-16:1) => phosphate + 1-phosphatidyl-1D-myo-inositol 3-phosphate (1-16:1, 2-16:1) in the cytoplasm. PI 3,5-P2 phosphatase (1-16:1, 2-16:1), cytoplasm (EC 3.1.3.-, 3.1.3.36), encoded by INP52 [YNL106C].
- H2O + 1-phosphatidyl-1D-myo-inositol 3-phosphate (1-16:1, 2-16:1) => phosphate + 1-phosphatidyl-1D-myo-inositol (1-16:1, 2-16:1) in the cytoplasm. PI 3-P phosphatase (1-16:1, 2-16:1), cytoplasm (EC 3.1.3.-, 3.1.3.36, 3.1.3.64), encoded by YMR1 [YJR110W] or INP52 [YNL106C].
- H2O + 1-phosphatidyl-1D-myo-inositol 3,5-bisphosphate (1-18:0, 2-16:1) => phosphate + 1-phosphatidyl-1D-myo-inositol 3-phosphate (1-18:0, 2-16:1) in the cytoplasm. PI 3,5-P2 phosphatase (1-18:0, 2-16:1), cytoplasm (EC 3.1.3.-, 3.1.3.36), encoded by INP52 [YNL106C].
- H2O + 1-phosphatidyl-1D-myo-inositol 3-phosphate (1-18:0, 2-16:1) => phosphate + 1-phosphatidyl-1D-myo-inositol (1-18:0, 2-16:1) in the cytoplasm. PI 3-P phosphatase (1-18:0, 2-16:1), cytoplasm (EC 3.1.3.-, 3.1.3.36, 3.1.3.64), encoded by YMR1 [YJR110W] or INP52 [YNL106C].
- H2O + 1-phosphatidyl-1D-myo-inositol 3,5-bisphosphate (1-18:1, 2-16:1) => phosphate + 1-phosphatidyl-1D-myo-inositol 3-phosphate (1-18:1, 2-16:1) in the cytoplasm. PI 3,5-P2 phosphatase (1-18:1, 2-16:1), cytoplasm (EC 3.1.3.-, 3.1.3.36), encoded by INP52 [YNL106C].
- H2O + 1-phosphatidyl-1D-myo-inositol 3-phosphate (1-18:1, 2-16:1) => phosphate + 1-phosphatidyl-1D-myo-inositol (1-18:1, 2-16:1) in the cytoplasm. PI 3-P phosphatase (1-18:1, 2-16:1), cytoplasm (EC 3.1.3.-, 3.1.3.36, 3.1.3.64), encoded by YMR1 [YJR110W] or INP52 [YNL106C].
- H2O + 1-phosphatidyl-1D-myo-inositol 3,5-bisphosphate (1-16:0, 2-18:1) => phosphate + 1-phosphatidyl-1D-myo-inositol 3-phosphate (1-16:0, 2-18:1) in the cytoplasm. PI 3,5-P2 phosphatase (1-16:0, 2-18:1), cytoplasm (EC 3.1.3.-, 3.1.3.36), encoded by INP52 [YNL106C].
- H2O + 1-phosphatidyl-1D-myo-inositol 3-phosphate (1-16:0, 2-18:1) => phosphate + 1-phosphatidyl-1D-myo-inositol (1-16:0, 2-18:1) in the cytoplasm. PI 3-P phosphatase (1-16:0, 2-18:1), cytoplasm (EC 3.1.3.-, 3.1.3.36, 3.1.3.64), encoded by YMR1 [YJR110W] or INP52 [YNL106C].
- H2O + 1-phosphatidyl-1D-myo-inositol 3,5-bisphosphate (1-16:1, 2-18:1) => phosphate + 1-phosphatidyl-1D-myo-inositol 3-phosphate (1-16:1, 2-18:1) in the cytoplasm. PI 3,5-P2 phosphatase (1-16:1, 2-18:1), cytoplasm (EC 3.1.3.-, 3.1.3.36), encoded by INP52 [YNL106C].
- H2O + 1-phosphatidyl-1D-myo-inositol 3-phosphate (1-16:1, 2-18:1) => phosphate + 1-phosphatidyl-1D-myo-inositol (1-16:1, 2-18:1) in the cytoplasm. PI 3-P phosphatase (1-16:1, 2-18:1), cytoplasm (EC 3.1.3.-, 3.1.3.36, 3.1.3.64), encoded by YMR1 [YJR110W] or INP52 [YNL106C].
- H2O + 1-phosphatidyl-1D-myo-inositol 3,5-bisphosphate (1-18:0, 2-18:1) => phosphate + 1-phosphatidyl-1D-myo-inositol 3-phosphate (1-18:0, 2-18:1) in the cytoplasm. PI 3,5-P2 phosphatase (1-18:0, 2-18:1), cytoplasm (EC 3.1.3.-, 3.1.3.36), encoded by INP52 [YNL106C].
- H2O + 1-phosphatidyl-1D-myo-inositol 3-phosphate (1-18:0, 2-18:1) => phosphate + 1-phosphatidyl-1D-myo-inositol (1-18:0, 2-18:1) in the cytoplasm. PI 3-P phosphatase (1-18:0, 2-18:1), cytoplasm (EC 3.1.3.-, 3.1.3.36, 3.1.3.64), encoded by YMR1 [YJR110W] or INP52 [YNL106C].
- H2O + 1-phosphatidyl-1D-myo-inositol 3,5-bisphosphate (1-18:1, 2-18:1) => phosphate + 1-phosphatidyl-1D-myo-inositol 3-phosphate (1-18:1, 2-18:1) in the cytoplasm. PI 3,5-P2 phosphatase (1-18:1, 2-18:1), cytoplasm (EC 3.1.3.-, 3.1.3.36), encoded by INP52 [YNL106C].
- H2O + 1-phosphatidyl-1D-myo-inositol 3-phosphate (1-18:1, 2-18:1) => phosphate + 1-phosphatidyl-1D-myo-inositol (1-18:1, 2-18:1) in the cytoplasm. PI 3-P phosphatase (1-18:1, 2-18:1), cytoplasm (EC 3.1.3.-, 3.1.3.36, 3.1.3.64), encoded by YMR1 [YJR110W] or INP52 [YNL106C].
- H2O + 1-phosphatidyl-1D-myo-inositol 4,5-bisphosphate (1-16:0, 2-16:1) => phosphate + 1-phosphatidyl-1D-myo-inositol 4-phosphate (1-16:0, 2-16:1) in the cytoplasm. PI 4,5-P2 phosphatase (1-16:0, 2-16:1), cytoplasm (EC 3.1.3.-, 3.1.3.36), encoded by INP52 [YNL106C].
- H2O + 1-phosphatidyl-1D-myo-inositol 4-phosphate (1-16:0, 2-16:1) => phosphate + 1-phosphatidyl-1D-myo-inositol (1-16:0, 2-16:1) in the cytoplasm. PI 4-P phosphatase (1-16:0, 2-16:1), cytoplasm (EC 3.1.3.-, 3.1.3.36), encoded by INP52 [YNL106C].
- H2O + 1-phosphatidyl-1D-myo-inositol 4,5-bisphosphate (1-16:1, 2-16:1) => phosphate + 1-phosphatidyl-1D-myo-inositol 4-phosphate (1-16:1, 2-16:1) in the cytoplasm. PI 4,5-P2 phosphatase (1-16:1, 2-16:1), cytoplasm (EC 3.1.3.-, 3.1.3.36), encoded by INP52 [YNL106C].
- H2O + 1-phosphatidyl-1D-myo-inositol 4-phosphate (1-16:1, 2-16:1) => phosphate + 1-phosphatidyl-1D-myo-inositol (1-16:1, 2-16:1) in the cytoplasm. PI 4-P phosphatase (1-16:1, 2-16:1), cytoplasm (EC 3.1.3.-, 3.1.3.36), encoded by INP52 [YNL106C].
- H2O + 1-phosphatidyl-1D-myo-inositol 4,5-bisphosphate (1-18:0, 2-16:1) => phosphate + 1-phosphatidyl-1D-myo-inositol 4-phosphate (1-18:0, 2-16:1) in the cytoplasm. PI 4,5-P2 phosphatase (1-18:0, 2-16:1), cytoplasm (EC 3.1.3.-, 3.1.3.36), encoded by INP52 [YNL106C].
- H2O + 1-phosphatidyl-1D-myo-inositol 4-phosphate (1-18:0, 2-16:1) => phosphate + 1-phosphatidyl-1D-myo-inositol (1-18:0, 2-16:1) in the cytoplasm. PI 4-P phosphatase (1-18:0, 2-16:1), cytoplasm (EC 3.1.3.-, 3.1.3.36), encoded by INP52 [YNL106C].
- H2O + 1-phosphatidyl-1D-myo-inositol 4,5-bisphosphate (1-18:1, 2-16:1) => phosphate + 1-phosphatidyl-1D-myo-inositol 4-phosphate (1-18:1, 2-16:1) in the cytoplasm. PI 4,5-P2 phosphatase (1-18:1, 2-16:1), cytoplasm (EC 3.1.3.-, 3.1.3.36), encoded by INP52 [YNL106C].
- H2O + 1-phosphatidyl-1D-myo-inositol 4-phosphate (1-18:1, 2-16:1) => phosphate + 1-phosphatidyl-1D-myo-inositol (1-18:1, 2-16:1) in the cytoplasm. PI 4-P phosphatase (1-18:1, 2-16:1), cytoplasm (EC 3.1.3.-, 3.1.3.36), encoded by INP52 [YNL106C].
- H2O + 1-phosphatidyl-1D-myo-inositol 4,5-bisphosphate (1-16:0, 2-18:1) => phosphate + 1-phosphatidyl-1D-myo-inositol 4-phosphate (1-16:0, 2-18:1) in the cytoplasm. PI 4,5-P2 phosphatase (1-16:0, 2-18:1), cytoplasm (EC 3.1.3.-, 3.1.3.36), encoded by INP52 [YNL106C].
- H2O + 1-phosphatidyl-1D-myo-inositol 4-phosphate (1-16:0, 2-18:1) => phosphate + 1-phosphatidyl-1D-myo-inositol (1-16:0, 2-18:1) in the cytoplasm. PI 4-P phosphatase (1-16:0, 2-18:1), cytoplasm (EC 3.1.3.-, 3.1.3.36), encoded by INP52 [YNL106C].
- H2O + 1-phosphatidyl-1D-myo-inositol 4,5-bisphosphate (1-16:1, 2-18:1) => phosphate + 1-phosphatidyl-1D-myo-inositol 4-phosphate (1-16:1, 2-18:1) in the cytoplasm. PI 4,5-P2 phosphatase (1-16:1, 2-18:1), cytoplasm (EC 3.1.3.-, 3.1.3.36), encoded by INP52 [YNL106C].
- H2O + 1-phosphatidyl-1D-myo-inositol 4-phosphate (1-16:1, 2-18:1) => phosphate + 1-phosphatidyl-1D-myo-inositol (1-16:1, 2-18:1) in the cytoplasm. PI 4-P phosphatase (1-16:1, 2-18:1), cytoplasm (EC 3.1.3.-, 3.1.3.36), encoded by INP52 [YNL106C].
- H2O + 1-phosphatidyl-1D-myo-inositol 4,5-bisphosphate (1-18:0, 2-18:1) => phosphate + 1-phosphatidyl-1D-myo-inositol 4-phosphate (1-18:0, 2-18:1) in the cytoplasm. PI 4,5-P2 phosphatase (1-18:0, 2-18:1), cytoplasm (EC 3.1.3.-, 3.1.3.36), encoded by INP52 [YNL106C].
- H2O + 1-phosphatidyl-1D-myo-inositol 4-phosphate (1-18:0, 2-18:1) => phosphate + 1-phosphatidyl-1D-myo-inositol (1-18:0, 2-18:1) in the cytoplasm. PI 4-P phosphatase (1-18:0, 2-18:1), cytoplasm (EC 3.1.3.-, 3.1.3.36), encoded by INP52 [YNL106C].
- H2O + 1-phosphatidyl-1D-myo-inositol 4,5-bisphosphate (1-18:1, 2-18:1) => phosphate + 1-phosphatidyl-1D-myo-inositol 4-phosphate (1-18:1, 2-18:1) in the cytoplasm. PI 4,5-P2 phosphatase (1-18:1, 2-18:1), cytoplasm (EC 3.1.3.-, 3.1.3.36), encoded by INP52 [YNL106C].
- H2O + 1-phosphatidyl-1D-myo-inositol 4-phosphate (1-18:1, 2-18:1) => phosphate + 1-phosphatidyl-1D-myo-inositol (1-18:1, 2-18:1) in the cytoplasm. PI 4-P phosphatase (1-18:1, 2-18:1), cytoplasm (EC 3.1.3.-, 3.1.3.36), encoded by INP52 [YNL106C].
- H2O + 1-phosphatidyl-1D-myo-inositol 4,5-bisphosphate (1-16:0, 2-16:1) => phosphate + 1-phosphatidyl-1D-myo-inositol 4-phosphate (1-16:0, 2-16:1) in the endoplasmic reticulum membrane. PI 4,5-P2 phosphatase (1-16:0, 2-16:1), ER membrane (EC 3.1.3.36), encoded by INP54 [YOL065C].
- H2O + 1-phosphatidyl-1D-myo-inositol 4-phosphate (1-16:0, 2-16:1) => phosphate + 1-phosphatidyl-1D-myo-inositol (1-16:0, 2-16:1) in the endoplasmic reticulum membrane. PI 4-P phosphatase (1-16:0, 2-16:1), ER membrane (EC 3.1.3.-), encoded by SAC1 [YKL212W].
- H2O + 1-phosphatidyl-1D-myo-inositol 4,5-bisphosphate (1-16:1, 2-16:1) => phosphate + 1-phosphatidyl-1D-myo-inositol 4-phosphate (1-16:1, 2-16:1) in the endoplasmic reticulum membrane. PI 4,5-P2 phosphatase (1-16:1, 2-16:1), ER membrane (EC 3.1.3.36), encoded by INP54 [YOL065C].
- H2O + 1-phosphatidyl-1D-myo-inositol 4-phosphate (1-16:1, 2-16:1) => phosphate + 1-phosphatidyl-1D-myo-inositol (1-16:1, 2-16:1) in the endoplasmic reticulum membrane. PI 4-P phosphatase (1-16:1, 2-16:1), ER membrane (EC 3.1.3.-), encoded by SAC1 [YKL212W].
- H2O + 1-phosphatidyl-1D-myo-inositol 4,5-bisphosphate (1-18:0, 2-16:1) => phosphate + 1-phosphatidyl-1D-myo-inositol 4-phosphate (1-18:0, 2-16:1) in the endoplasmic reticulum membrane. PI 4,5-P2 phosphatase (1-18:0, 2-16:1), ER membrane (EC 3.1.3.36), encoded by INP54 [YOL065C].
- H2O + 1-phosphatidyl-1D-myo-inositol 4-phosphate (1-18:0, 2-16:1) => phosphate + 1-phosphatidyl-1D-myo-inositol (1-18:0, 2-16:1) in the endoplasmic reticulum membrane. PI 4-P phosphatase (1-18:0, 2-16:1), ER membrane (EC 3.1.3.-), encoded by SAC1 [YKL212W].
- H2O + 1-phosphatidyl-1D-myo-inositol 4,5-bisphosphate (1-18:1, 2-16:1) => phosphate + 1-phosphatidyl-1D-myo-inositol 4-phosphate (1-18:1, 2-16:1) in the endoplasmic reticulum membrane. PI 4,5-P2 phosphatase (1-18:1, 2-16:1), ER membrane (EC 3.1.3.36), encoded by INP54 [YOL065C].
- H2O + 1-phosphatidyl-1D-myo-inositol 4-phosphate (1-18:1, 2-16:1) => phosphate + 1-phosphatidyl-1D-myo-inositol (1-18:1, 2-16:1) in the endoplasmic reticulum membrane. PI 4-P phosphatase (1-18:1, 2-16:1), ER membrane (EC 3.1.3.-), encoded by SAC1 [YKL212W].
- H2O + 1-phosphatidyl-1D-myo-inositol 4,5-bisphosphate (1-16:0, 2-18:1) => phosphate + 1-phosphatidyl-1D-myo-inositol 4-phosphate (1-16:0, 2-18:1) in the endoplasmic reticulum membrane. PI 4,5-P2 phosphatase (1-16:0, 2-18:1), ER membrane (EC 3.1.3.36), encoded by INP54 [YOL065C].
- H2O + 1-phosphatidyl-1D-myo-inositol 4-phosphate (1-16:0, 2-18:1) => phosphate + 1-phosphatidyl-1D-myo-inositol (1-16:0, 2-18:1) in the endoplasmic reticulum membrane. PI 4-P phosphatase (1-16:0, 2-18:1), ER membrane (EC 3.1.3.-), encoded by SAC1 [YKL212W].
- H2O + 1-phosphatidyl-1D-myo-inositol 4,5-bisphosphate (1-16:1, 2-18:1) => phosphate + 1-phosphatidyl-1D-myo-inositol 4-phosphate (1-16:1, 2-18:1) in the endoplasmic reticulum membrane. PI 4,5-P2 phosphatase (1-16:1, 2-18:1), ER membrane (EC 3.1.3.36), encoded by INP54 [YOL065C].
- H2O + 1-phosphatidyl-1D-myo-inositol 4-phosphate (1-16:1, 2-18:1) => phosphate + 1-phosphatidyl-1D-myo-inositol (1-16:1, 2-18:1) in the endoplasmic reticulum membrane. PI 4-P phosphatase (1-16:1, 2-18:1), ER membrane (EC 3.1.3.-), encoded by SAC1 [YKL212W].
- H2O + 1-phosphatidyl-1D-myo-inositol 4,5-bisphosphate (1-18:0, 2-18:1) => phosphate + 1-phosphatidyl-1D-myo-inositol 4-phosphate (1-18:0, 2-18:1) in the endoplasmic reticulum membrane. PI 4,5-P2 phosphatase (1-18:0, 2-18:1), ER membrane (EC 3.1.3.36), encoded by INP54 [YOL065C].
- H2O + 1-phosphatidyl-1D-myo-inositol 4-phosphate (1-18:0, 2-18:1) => phosphate + 1-phosphatidyl-1D-myo-inositol (1-18:0, 2-18:1) in the endoplasmic reticulum membrane. PI 4-P phosphatase (1-18:0, 2-18:1), ER membrane (EC 3.1.3.-), encoded by SAC1 [YKL212W].
- H2O + 1-phosphatidyl-1D-myo-inositol 4,5-bisphosphate (1-18:1, 2-18:1) => phosphate + 1-phosphatidyl-1D-myo-inositol 4-phosphate (1-18:1, 2-18:1) in the endoplasmic reticulum membrane. PI 4,5-P2 phosphatase (1-18:1, 2-18:1), ER membrane (EC 3.1.3.36), encoded by INP54 [YOL065C].
- H2O + 1-phosphatidyl-1D-myo-inositol 4-phosphate (1-18:1, 2-18:1) => phosphate + 1-phosphatidyl-1D-myo-inositol (1-18:1, 2-18:1) in the endoplasmic reticulum membrane. PI 4-P phosphatase (1-18:1, 2-18:1), ER membrane (EC 3.1.3.-), encoded by SAC1 [YKL212W].